Organism: Aminomonas paucivorans DSM 12260, genome GCF_000165795.1 (Synergistota); 6 of 6 orthologous groups of one pathway present.

- RnfA, Na+-translocating ferredoxin:NAD+ oxidoreductase RNF, RnfA subunit (COG4657; EC 7.2.1.2): APAU_RS10185 (WP_006301662.1, 191 aa)
  2 reduced [2Fe-2S]-[ferredoxin] + Na(+)(in) + NAD(+) + H(+) = 2 oxidized [2Fe-2S]-[ferredoxin] + Na(+)(out) + NADH
- RnfB, Na+-translocating ferredoxin:NAD+ oxidoreductase RNF, RnfB subunit (COG2878; EC 7.2.1.2): APAU_RS05470 (WP_006300725.1, 434 aa), APAU_RS10180 (WP_006301661.1, 271 aa)
  2 reduced [2Fe-2S]-[ferredoxin] + Na(+)(in) + NAD(+) + H(+) = 2 oxidized [2Fe-2S]-[ferredoxin] + Na(+)(out) + NADH
- RnfC, Na+-translocating ferredoxin:NAD+ oxidoreductase  RNF, RnfC subunit (COG4656; EC 7.2.1.2): APAU_RS10205 (WP_006301666.1, 443 aa), APAU_RS14415 (WP_006299606.1, 446 aa)
  2 reduced [2Fe-2S]-[ferredoxin] + Na(+)(in) + NAD(+) + H(+) = 2 oxidized [2Fe-2S]-[ferredoxin] + Na(+)(out) + NADH
- RnfD, Na+-translocating ferredoxin:NAD+ oxidoreductase  RNF, RnfD subunit (COG4658; EC 7.2.1.2): APAU_RS10200 (WP_006301665.1, 315 aa)
  2 reduced [2Fe-2S]-[ferredoxin] + Na(+)(in) + NAD(+) + H(+) = 2 oxidized [2Fe-2S]-[ferredoxin] + Na(+)(out) + NADH
- RnfE, Na+-translocating ferredoxin:NAD+ oxidoreductase  RNF, RnfE subunit (COG4660; EC 7.2.1.2): APAU_RS10190 (WP_006301663.1, 242 aa)
  2 reduced [2Fe-2S]-[ferredoxin] + Na(+)(in) + NAD(+) + H(+) = 2 oxidized [2Fe-2S]-[ferredoxin] + Na(+)(out) + NADH
- RnfG, Na+-translocating ferredoxin:NAD+ oxidoreductase RNF, RnfG subunit (COG4659; EC 7.2.1.2): APAU_RS10195 (WP_006301664.1, 188 aa)
  2 reduced [2Fe-2S]-[ferredoxin] + Na(+)(in) + NAD(+) + H(+) = 2 oxidized [2Fe-2S]-[ferredoxin] + Na(+)(out) + NADH

Pathway or system: Na+-translocating Fd:NADH oxidoreductase.
